Mycobactin biosynthesis in Streptomyces cupreus

Class: Siderophore biosynthesis. Proteins placed by automatic annotation (unreviewed entries).

Other members. Genes: H4N64_14405 (A0A7X1J358), H4N64_31905 (A0A7X1J9E3), H4N64_41220 (A0A7X1MDS5)
